A KEGG organism pathway
Organism: Aquila chrysaetos chrysaetos (golden eagle) (Eukaryotes > Animals > Birds > Accipitriformes)
The steps and any description are KEGG's general ones. This genome's genes are matched to them by orthology.

[Genes]
- POLR2B (115348084): DNA-directed RNA polymerase II subunit RPB2 isoform X1 [K03010; EC 2.7.7.6]
- POLR2A (115338269): LOW QUALITY PROTEIN: DNA-directed RNA polymerase II subunit RPB1 [K03006; EC 2.7.7.6]
- POLR2C (115345506): DNA-directed RNA polymerase II subunit RPB3 [K03011]
- 115347535: DNA-directed RNA polymerase II subunit RPB11-a [K03008]
- POLR2D (115347630): DNA-directed RNA polymerase II subunit RPB4 [K03012]
- POLR2I (115338284): DNA-directed RNA polymerase II subunit RPB9 isoform X1 [K03017]
- POLR3B (115352592): DNA-directed RNA polymerase III subunit RPC2 isoform X1 [K03021; EC 2.7.7.6]
- POLR3A (115347986): DNA-directed RNA polymerase III subunit RPC1 isoform X1 [K03018; EC 2.7.7.6]
- POLR1D (115333914): DNA-directed RNA polymerases I and III subunit RPAC2-like [K03020]
- POLR1C (115350317): DNA-directed RNA polymerases I and III subunit RPAC1 isoform X2 [K03027]
- POLR3C (115345838): DNA-directed RNA polymerase III subunit RPC3 [K03023]
- POLR3D (115350287): LOW QUALITY PROTEIN: DNA-directed RNA polymerase III subunit RPC4 [K03026]
- POLR3E (115335517): DNA-directed RNA polymerase III subunit RPC5 [K14721]
- POLR3F (115349812): DNA-directed RNA polymerase III subunit RPC6 [K03025]
- POLR3G (115336892): DNA-directed RNA polymerase III subunit RPC7 isoform X1 [K03024]
- POLR3GL (115346599): DNA-directed RNA polymerase III subunit RPC7-like isoform X1 [K03024]
- POLR3H (115352635): DNA-directed RNA polymerase III subunit RPC8 [K03022]
- CRCP (115347143): DNA-directed RNA polymerase III subunit RPC9 [K25304]
- POLR3K (115336045): LOW QUALITY PROTEIN: DNA-directed RNA polymerase III subunit RPC10 [K03019]
- POLR1B (115349944): DNA-directed RNA polymerase I subunit RPA2 [K03002; EC 2.7.7.6]
- POLR1A (115338679): DNA-directed RNA polymerase I subunit RPA1 [K02999; EC 2.7.7.6]
- POLR1H (115337880): DNA-directed RNA polymerase I subunit RPA12 [K03000]
- POLR1F (115339797): DNA-directed RNA polymerase I subunit RPA43 [K03004]
- POLR1E (115336508): DNA-directed RNA polymerase I subunit RPA49 isoform X2 [K03005]
- POLR2E (115349142): DNA-directed RNA polymerases I, II, and III subunit RPABC1 [K03013]
- POLR2F (115352474): DNA-directed RNA polymerases I, II, and III subunit RPABC2 [K03014]
- POLR2H (115347665): DNA-directed RNA polymerases I, II, and III subunit RPABC3 isoform X1 [K03016]
- POLR2K (115340736): DNA-directed RNA polymerases I, II, and III subunit RPABC4 isoform X1 [K03009]
- POLR2L (115351533): DNA-directed RNA polymerases I, II, and III subunit RPABC5 [K03007]

Name of this pathway: RNA polymerase - Aquila chrysaetos chrysaetos (golden eagle)
KEGG pathway achc03020
Class: Genetic Information Processing > Transcription
